CDP-diacylglycerol biosynthesis I

Organism: Anacardium occidentale
Source: CashewCyc enzyme list, placed on PMN pathways by enzyme name (computationally predicted pathway/genome database)

Identifier: PWY-5667
Synonyms: CDP-diacylglycerol biosynthesis
Pathway class: CDP-diacylglycerol Biosynthesis
Part of: phosphatidylglycerol biosynthesis II (non-plastidic)
Linked pathways: glycerone phosphate -> glycolysis I (from glucose 6-phosphate); a CDP-diacylglycerol -> cardiolipin biosynthesis I -> phosphatidylserine and phosphatidylethanolamine biosynthesis I
Evidence in the reference record: experimental

Summary (from the reference record of this pathway):
Phospholipids are important membrane components. Most of the phospholipids belong to the category of phosphoglycerides. The simplest phosphoglycerides, which are known as phosphatidates, are composed of a glycerol molecule attached to two fatty acids and one phosphate group. The carboxyl group of each fatty acid is esterified to the hydroxyl groups on carbon-1 and carbon-2 of the glycerol molecule, while the phosphate group is attached to carbon-3 by an ester link. Phosphatidates are precursors for many phosphoglycerides found in animals, plants and yeast, including a phosphatidylinositol, a phosphatidylserine, a phosphatidylethanolamine, and a cardiolipin. As part of the synthesis of these phosphoglycerides, either the phosphatidate or the modifying compound need to be activated by CTP. In some cases, the modifying compound is activated, as in the case of choline and ethanolamine, which form CDP-choline and CDP-ethanolamine, respectively. However, in the case of other compounds, such as L-serine and myo-inositol, the phosphatidate is activated first, forming a CDP-diacylglycerol, which then reacts with the modifying compound to form the phosphoglyceride. In plants, this pathway is found in the cytosol. A variant pathway, CDP-diacylglycerol biosynthesis II operates in the plastid and provides the primary source of phosphatidyl glycerol in the plastids. More information can be found in superpathway of phospholipid biosynthesis II (plants).

Reactions in order:
1. glycerone phosphate + NAD(P)H + H+ => sn-glycerol 3-phosphate + NAD(P)+ (EC 1.1.1.94; GLYC3PDEHYDROGBIOSYN-RXN)
   no enzyme is linked to this step in the database
2. an acyl-CoA + sn-glycerol 3-phosphate => a 2-lysophosphatidate + coenzyme A (EC 2.3.1.15; RXN-1381)
   enzyme: acyl-CoA:sn-glycerol-3-phosphate 1-O-acyltransferase, encoded by Anaoc.0256s0002, Anaoc.0020s0062, Anaoc.0009s0861, Anaoc.0008s1111, Anaoc.0014s1094, Anaoc.0180s0002, Anaoc.0003s1253, Anaoc.0882s0006, Anaoc.0001s0121, Anaoc.0002s1280, Anaoc.0003s1256, Anaoc.0002s0506, Anaoc.0686s0003, Anaoc.0006s1559, Anaoc.0002s1703, Anaoc.0746s0004, Anaoc.0834s0009, Anaoc.0006s0187, Anaoc.0006s1176, Anaoc.0011s0792, Anaoc.0016s1141, Anaoc.0011s0297, Anaoc.0047s0013, Anaoc.0880s0001, Anaoc.0010s1697, Anaoc.0009s0860
3. an acyl-CoA + a 2-lysophosphatidate => a phosphatidate + coenzyme A (EC 2.3.1.51; RXN-1623)
   enzyme: acyl-CoA:1-acyl-sn-glycerol-3-phosphate 2-O-acyltransferase, encoded by Anaoc.0033s0008, Anaoc.0033s0032, Anaoc.0020s0728, Anaoc.0463s0003, Anaoc.0009s0272, Anaoc.0003s1501, Anaoc.0012s0792, Anaoc.0018s0477, Anaoc.0001s2477, Anaoc.0027s0002, Anaoc.0009s0408
4. CTP + a phosphatidate + H+ => a CDP-diacylglycerol + diphosphate (EC 2.7.7.41; CDPDIGLYSYN-RXN)
   enzyme: CTP:phosphatidate cytidyltransferase, encoded by Anaoc.0007s1612, Anaoc.0006s1950, Anaoc.0016s0076

Genes (40): Anaoc.0256s0002, Anaoc.0020s0062, Anaoc.0009s0861, Anaoc.0008s1111, Anaoc.0014s1094, Anaoc.0180s0002, Anaoc.0003s1253, Anaoc.0882s0006, Anaoc.0001s0121, Anaoc.0002s1280, Anaoc.0003s1256, Anaoc.0002s0506, Anaoc.0686s0003, Anaoc.0006s1559, Anaoc.0002s1703, Anaoc.0746s0004, Anaoc.0834s0009, Anaoc.0006s0187, Anaoc.0006s1176, Anaoc.0011s0792, Anaoc.0016s1141, Anaoc.0011s0297, Anaoc.0047s0013, Anaoc.0880s0001, Anaoc.0010s1697, Anaoc.0009s0860, Anaoc.0033s0008, Anaoc.0033s0032, Anaoc.0020s0728, Anaoc.0463s0003, Anaoc.0009s0272, Anaoc.0003s1501, Anaoc.0012s0792, Anaoc.0018s0477, Anaoc.0001s2477, Anaoc.0027s0002, Anaoc.0009s0408, Anaoc.0007s1612, Anaoc.0006s1950, Anaoc.0016s0076
